# Phenylalanine, tyrosine and tryptophan biosynthesis - Candidatus Lokiarchaeum ossiferum
KEGG pathway lob00400
Organism: Candidatus Lokiarchaeum ossiferum (Prokaryotes > Archaea > Promethearchaeota > Lokiarchaeum)
The steps and any description are KEGG's general ones. This genome's genes are matched to them by orthology.
Class: Metabolism > Amino acid metabolism

[Shikimate pathway, phosphoenolpyruvate + erythrose-4P => chorismate (module M00022, partly present)]
1. Phosphoenolpyruvate + D-Erythrose 4-phosphate => 2-Dehydro-3-deoxy-D-arabino-heptonate 7-phosphate. Phosphoenolpyruvate + D-Erythrose 4-phosphate + H2O <=> 2-Dehydro-3-deoxy-D-arabino-heptonate 7-phosphate + Orthophosphate (R01826, EC 2.5.1.54). Catalysed by 3-deoxy-7-phosphoheptulonate synthase: NEF87_002111, NEF87_003319, NEF87_004040.
2. 2-Dehydro-3-deoxy-D-arabino-heptonate 7-phosphate => 3-Dehydroquinate. 2-Dehydro-3-deoxy-D-arabino-heptonate 7-phosphate <=> 3-Dehydroquinate + Orthophosphate (R03083, EC 4.2.3.4). Catalysed by 3-dehydroquinate synthase: NEF87_002107.
3. 3-Dehydroquinate <=> 3-Dehydroshikimate. 3-Dehydroquinate <=> 3-Dehydroshikimate + H2O (R03084, EC 4.2.1.10). Catalysed by 3-dehydroquinate dehydratase I: NEF87_002106.
4. 3-Dehydroshikimate <=> Shikimate. Shikimate + NADP+ <=> 3-Dehydroshikimate + NADPH + H+ (R02413, EC 1.1.1.25). Catalysed by shikimate dehydrogenase: NEF87_003654.
5. Shikimate => Shikimate 3-phosphate. Reaction R02412. No gene is listed for this step.
6. Shikimate 3-phosphate <=> 5-O-(1-Carboxyvinyl)-3-phosphoshikimate. Phosphoenolpyruvate + Shikimate 3-phosphate <=> Orthophosphate + 5-O-(1-Carboxyvinyl)-3-phosphoshikimate (R03460, EC 2.5.1.19). Catalysed by 3-phosphoshikimate 1-carboxyvinyltransferase: NEF87_002108.
7. 5-O-(1-Carboxyvinyl)-3-phosphoshikimate => Chorismate. 5-O-(1-Carboxyvinyl)-3-phosphoshikimate <=> Chorismate + Orthophosphate (R01714, EC 4.2.3.5). Catalysed by chorismate synthase: NEF87_002105.

[Tryptophan biosynthesis, chorismate => tryptophan (module M00023, partly present)]
1. Chorismate => Anthranilate. Chorismate + Ammonia <=> Anthranilate + Pyruvate + H2O (R00985, EC 4.1.3.27). Catalysed by anthranilate synthase component I: NEF87_003321; anthranilate synthase component II: NEF87_003320. Alternatively: Chorismate + L-Glutamine <=> Anthranilate + Pyruvate + L-Glutamate (R00986, EC 4.1.3.27). Catalysed by anthranilate synthase component I: NEF87_003321; anthranilate synthase component II: NEF87_003320.
2. Anthranilate <=> N-(5-Phospho-D-ribosyl)anthranilate. N-(5-Phospho-D-ribosyl)anthranilate + Diphosphate <=> Anthranilate + 5-Phospho-alpha-D-ribose 1-diphosphate (R01073, EC 2.4.2.18). Catalysed by anthranilate phosphoribosyltransferase: NEF87_003324.
3. N-(5-Phospho-D-ribosyl)anthranilate <=> 1-(2-Carboxyphenylamino)-1-deoxy-D-ribulose 5-phosphate. Reaction R03509. No gene is listed for this step.
4. 1-(2-Carboxyphenylamino)-1-deoxy-D-ribulose 5-phosphate <=> Indoleglycerol phosphate. Reaction R03508. No gene is listed for this step.
5. Indoleglycerol phosphate <=> L-Tryptophan. L-Serine + Indoleglycerol phosphate <=> L-Tryptophan + D-Glyceraldehyde 3-phosphate + H2O (R02722, EC 4.2.1.20). Catalysed by tryptophan synthase alpha chain: NEF87_003322; tryptophan synthase beta chain: NEF87_002846.

[Further reactions]
- Prephenate => Phenylpyruvate. Prephenate <=> Phenylpyruvate + H2O + CO2 (R01373, EC 4.2.1.51). Catalysed by prephenate dehydratase: NEF87_002109.
- Phenylpyruvate <=> L-Phenylalanine. L-Phenylalanine + 2-Oxoglutarate <=> Phenylpyruvate + L-Glutamate (R00694, EC 2.6.1.1, 2.6.1.9). Catalysed by aspartate aminotransferase: NEF87_000606; histidinol-phosphate aminotransferase: NEF87_003086.
- Prephenate <=> 3-(4-Hydroxyphenyl)pyruvate. Prephenate + NAD+ <=> 3-(4-Hydroxyphenyl)pyruvate + CO2 + NADH + H+ (R01728, EC 1.3.1.12). Catalysed by prephenate dehydrogenase: NEF87_002110.
- 3-(4-Hydroxyphenyl)pyruvate <=> L-Tyrosine. L-Tyrosine + 2-Oxoglutarate <=> 3-(4-Hydroxyphenyl)pyruvate + L-Glutamate (R00734, EC 2.6.1.1, 2.6.1.9). Catalysed by aspartate aminotransferase: NEF87_000606; histidinol-phosphate aminotransferase: NEF87_003086.
- L-Arogenate => L-Phenylalanine. L-Arogenate <=> L-Phenylalanine + H2O + CO2 (R00691, EC 4.2.1.51). Catalysed by prephenate dehydratase: NEF87_002109.
- Indoleglycerol phosphate <=> Indole. Indoleglycerol phosphate <=> Indole + D-Glyceraldehyde 3-phosphate (R02340, EC 4.2.1.20). Catalysed by tryptophan synthase alpha chain: NEF87_003322; tryptophan synthase beta chain: NEF87_002846.
- Indole => L-Tryptophan. L-Serine + Indole <=> L-Tryptophan + H2O (R00674, EC 4.2.1.20). Catalysed by tryptophan synthase alpha chain: NEF87_003322; tryptophan synthase beta chain: NEF87_002846.
